Organism: Vaccinium macrocarpon
Source: MapMan bin assignment (PLAZA 5.0)

3-ketoacyl-CoA synthase (13):
vmacro09876, vmacro01380, vmacro04135, vmacro01501, vmacro02098, vmacro03124, vmacro18080, vmacro14881, vmacro04532, vmacro08394, vmacro23316, vmacro01524, vmacro10556

Subgroup 2 (1):
vmacro01765

MapMan bin: Lipid metabolism > fatty acid biosynthesis > endoplasmic reticulum-localized fatty acid elongase (FAE) system > fatty acid elongation complex > condensing enzyme activities
Identifier: 5.1.6.1.4
Parent bin: Lipid metabolism > fatty acid biosynthesis > endoplasmic reticulum-localized fatty acid elongase (FAE) system > fatty acid elongation complex
Child terms with annotated genes: Lipid metabolism > fatty acid biosynthesis > endoplasmic reticulum-localized fatty acid elongase (FAE) system > fatty acid elongation complex > condensing enzyme activities > 3-ketoacyl-CoA synthase (KCS) (13); Lipid metabolism > fatty acid biosynthesis > endoplasmic reticulum-localized fatty acid elongase (FAE) system > fatty acid elongation complex > condensing enzyme activities > condensing enzyme (ELO) (1)
